Cationic antimicrobial peptide (CAMP) resistance - Rouxiella sp. WC2420
KEGG pathway rou01503
Organism: Rouxiella sp. WC2420 (Prokaryotes > Bacteria > Enterobacteria > Rouxiella)
Genes are placed on KEGG's reference pathway by orthology. The organism may not use every step.
Only part of this genome's gene assignments is listed here.
Class: Human Diseases > Drug resistance: antimicrobial

Interactions and regulation (reference wiring, genes placed by orthology):
- C18G peptide activates phoQ.
- phoQ activates phoP.
- phoP induces expression of pagP, arnB, arnC, arnT and arnE.
- pmrA induces expression of arnB, arnC, arnT and arnE.
- sapA binds sapB.
- sapD binds sapB.
- sapF binds sapC.
- nlpE activates cpxA.
- lpxA activates KDO2-lipid A.

Genes:
- lpxA (AB3G37_04700): UDP-N-acetylglucosamine acyltransferase [K00677; EC 2.3.1.129]
- lpxA (AB3G37_08875): UDP-N-acetylglucosamine acyltransferase [K00677; EC 2.3.1.129]
- amiC (AB3G37_04520): N-acetylmuramoyl-L-alanine amidase AmiC [K01448; EC 3.5.1.28]
- dsbA (AB3G37_24020): protein dithiol oxidoreductase (disulfide-forming) [K03673; EC 1.8.4.15]
- degP (AB3G37_20785): serine protease Do [K04771; EC 3.4.21.107]
- nlpE (AB3G37_04765): copper homeostasis protein (lipoprotein) [K06079]
- arnT (AB3G37_15955): 4-amino-4-deoxy-L-arabinose transferase [K07264; EC 2.4.2.43]
- phoQ (AB3G37_16615): two-component system, OmpR family, sensor histidine kinase PhoQ [K07637; EC 2.7.13.3]
- cpxA (AB3G37_23670): two-component system, OmpR family, sensor histidine kinase CpxA [K07640; EC 2.7.13.3]
- phoP (AB3G37_16610): two-component system, OmpR family, response regulator PhoP [K07660]
- pmrA (AB3G37_02800): two-component system, OmpR family, response regulator BasR [K07771]
- arnB (AB3G37_15975): UDP-4-amino-4-deoxy-L-arabinose-oxoglutarate aminotransferase [K07806; EC 2.6.1.87]
- arnC (AB3G37_15970): undecaprenyl-phosphate 4-deoxy-4-formamido-L-arabinose transferase [K10012; EC 2.4.2.53]
- tolC (AB3G37_03250): outer membrane protein [K12340]
- arnE (AB3G37_15950): undecaprenyl phosphate-alpha-L-ara4N flippase subunit ArnE [K12962]
- pagP (AB3G37_19945): lipid IVA palmitoyltransferase [K12973; EC 2.3.1.251]
- eptB (AB3G37_17795): KDO II ethanolaminephosphotransferase [K12975; EC 2.7.8.42]
- sapA (AB3G37_15625): cationic peptide transport system substrate-binding protein [K19226]
- sapB (AB3G37_15630): cationic peptide transport system permease protein [K19227]
- sapC (AB3G37_15635): cationic peptide transport system permease protein [K19228]
- sapD (AB3G37_15640): cationic peptide transport system ATP-binding protein [K19229]
- sapF (AB3G37_15645): cationic peptide transport system ATP-binding protein [K19230]
